MapMan bin: Protein translocation > chloroplast > outer envelope TOC translocation system > regulatory kinase (KOG1)
Species: Arabidopsis thaliana
Database: MapMan bin assignment (MapMan store resource 532)
Identifier: 23.1.2.6
Parent bin: Protein translocation > chloroplast > outer envelope TOC translocation system

Genes assigned to this bin (1):
- AT4G32250 (Protein kinase superfamily protein)
